Triacylglycerol biosynthesis in Corynespora cassiicola Philippines

Class: Glycerolipid metabolism. Proteins placed by automatic annotation (unreviewed entries).

Member: diacylglycerol O-acyltransferase (EC 2.3.1.20). Genes: BS50DRAFT_601748 (A0A2T2NIR7)
  an acyl-CoA + a 1,2-diacyl-sn-glycerol = a triacyl-sn-glycerol + CoA [RHEA:10868]
